16bestgem Saccharina japonica: coenzyme A biosynthesis I (prokaryotic)
Organism: Saccharina japonica
4 reactions and 10 genes.

1. phosphopantothenate--cysteine ligase
   (R)-4'-phosphopantothenate + L-cysteine + CTP -> (R)-4'-phosphopantothenoyl-L-cysteine + diphosphate + CMP + H+  (cytosol)
   Genes: SJ04933

2. N-[(R)-4'-Phosphopantothenoyl]-L-cysteine carboxy-lyase
   H+ + (R)-4'-phosphopantothenoyl-L-cysteine -> 4'-phosphopantetheine + CO2  (cytosol)
   Genes: (SJ19601) or (SJ19413) or (SJ14133) or (SJ22348) or (SJ16761)

3. ATP:pantetheine-4'-phosphate adenylyltransferase
   H+ + 4'-phosphopantetheine + ATP -> 3'-dephospho-CoA + diphosphate  (cytosol)
   Genes: (SJ10598) or (SJ20645) or (SJ10150)

4. ATP:dephospho-CoA 3'-phosphotransferase
   3'-dephospho-CoA + ATP -> coenzyme A + ADP + H+  (cytosol)
   Genes: (SJ20645) or (SJ10598) or (SJ15790)

Genes: SJ20645, SJ10598, SJ15790, SJ19601, SJ19413, SJ14133, SJ22348, SJ16761, SJ04933, SJ10150